Pathway: Aminobenzoate degradation - Roseovarius indicus
KEGG pathway rid00627
Organism: Roseovarius indicus (Prokaryotes > Bacteria > Alphaproteobacteria > Roseovarius)
Derived from the reference map by orthology, which does not show that the pathway is active here.
Class: Metabolism > Xenobiotics biodegradation and metabolism

Reactions:
* Anthranilate => Anthraniloyl-CoA. ATP + Anthranilate + CoA <=> AMP + Diphosphate + Anthraniloyl-CoA (R00982, EC 6.2.1.32). Catalysed by 2-aminobenzoate-CoA ligase: bclA_1 (RIdsm_02008).
* Anthraniloyl-CoA => 2-Amino-5-oxocyclohex-1-enecarbonyl-CoA. Anthraniloyl-CoA + Oxygen + 2 NADH + 2 H+ <=> 2-Amino-5-oxocyclohex-1-enecarbonyl-CoA + H2O + 2 NAD+ (R03998, EC 1.14.13.40). Catalysed by anthraniloyl-CoA monooxygenase: namA_2 (RIdsm_02003).
* Anthraniloyl-CoA => 2-Amino-5-oxocyclohex-1-enecarbonyl-CoA. Anthraniloyl-CoA + Oxygen + 2 NADPH + 2 H+ <=> 2-Amino-5-oxocyclohex-1-enecarbonyl-CoA + H2O + 2 NADP+ (R03999, EC 1.14.13.40). Catalysed by anthraniloyl-CoA monooxygenase: namA_2.
* Benzoyl phosphate => Benzoate. Benzoyl phosphate + H2O <=> Benzoate + Orthophosphate (R01421, EC 3.6.1.7). Catalysed by acylphosphatase: acyP (RIdsm_03961).
* 4-Hydroxybenzoate => 4-Hydroxybenzoyl-CoA. ATP + 4-Hydroxybenzoate + CoA <=> AMP + Diphosphate + 4-Hydroxybenzoyl-CoA (R01300, EC 6.2.1.27). Catalysed by 4-hydroxybenzoate-CoA ligase: hbaA_1 (RIdsm_00622).
* Benzoate => Benzoyl-CoA. ATP + Benzoate + CoA <=> AMP + Diphosphate + Benzoyl-CoA (R01422, EC 6.2.1.25). Catalysed by 4-hydroxybenzoate-CoA ligase: hbaA_1.
* Phenol => Catechol. Phenol + Oxygen + NADPH + H+ <=> Catechol + NADP+ + H2O (R00815, EC 1.14.13.7). Catalysed by phenol 2-monooxygenase (NADPH): pcpB (RIdsm_02797).
* Crotonoyl-CoA => (S)-3-Hydroxybutanoyl-CoA. (S)-3-Hydroxybutanoyl-CoA <=> Crotonoyl-CoA + H2O (R03026, EC 4.2.1.17). Catalysed by enoyl-CoA hydratase: echA8_8 (RIdsm_03610).
* Benzonitrile => Benzamide. Benzonitrile + H2O <=> Benzamide (R05596, EC 4.2.1.84). Catalysed by nitrile hydratase subunit alpha: RIdsm_00137, RIdsm_02039; nitrile hydratase subunit beta: RIdsm_02040, nthB (RIdsm_00138), scnB (RIdsm_00139).
* Benzamide => Benzoate. Benzamide + H2O <=> Benzoate + Ammonia (R05590, EC 3.5.1.4). Catalysed by amidase: gatA_4 (RIdsm_03153), nylA_1 (RIdsm_01140), gatA_1 (RIdsm_00017), RIdsm_00865, gatA_2 (RIdsm_00866), nylA_2 (RIdsm_04316), gatA_5 (RIdsm_03199).
